Organism: Thermoflavifilum aggregans. Proteins placed by automatic annotation (unreviewed entries).

Member: beta-ketoacyl-[acyl-carrier-protein] synthase III (EC 2.3.1.180). Genes: fabH (BXY57_0785, A0A2M9CTN5)
  malonyl-[ACP] + acetyl-CoA + H(+) = 3-oxobutanoyl-[ACP] + CO2 + CoA [RHEA:12080]
Member: 3-oxoacyl-[acyl-carrier-protein] reductase (EC 1.1.1.100). Genes: BXY57_0461 (A0A2M9CSI1)
  a (3R)-hydroxyacyl-[ACP] + NADP(+) = a 3-oxoacyl-[ACP] + NADPH + H(+) [RHEA:17397]
Member: beta-ketoacyl-[acyl-carrier-protein] synthase I (EC 2.3.1.41); beta-ketoacyl-[acyl-carrier-protein] synthase II (EC 2.3.1.179). Genes: BXY57_2293 (A0A2M9CXL6)
  a fatty acyl-[ACP] + malonyl-[ACP] + H(+) = a 3-oxoacyl-[ACP] + holo-[ACP] + CO2 [RHEA:22836]
  (9Z)-hexadecenoyl-[ACP] + malonyl-[ACP] + H(+) = 3-oxo-(11Z)-octadecenoyl-[ACP] + holo-[ACP] + CO2 [RHEA:55040]
Other members. Genes: BXY57_1538 (A0A2M9CVM1), acpP (BXY57_2294, A0A2M9CXM5)

Pathway: fatty acid biosynthesis (lipid metabolism) in Thermoflavifilum aggregans.
